Molybdopterin biosynthesis in Faunimonas pinastri

Class: Cofactor biosynthesis. Proteins placed by automatic annotation (unreviewed entries).

Member: molybdopterin synthase (EC 2.8.1.12). Genes: SAMN05216548_101522 (A0A1H9AVN4)
  2 [molybdopterin-synthase sulfur-carrier protein]-C-terminal-Gly-aminoethanethioate + cyclic pyranopterin phosphate + H2O = molybdopterin + 2 [molybdopterin-synthase sulfur-carrier protein]-C-terminal Gly-Gly + 2 H(+) [RHEA:26333]
Member: molybdopterin molybdotransferase (EC 2.10.1.1). Genes: SAMN05216548_1087 (A0A1H9J440)
  adenylyl-molybdopterin + molybdate = Mo-molybdopterin + AMP + H(+) [RHEA:35047]
Member: GTP 3',8-cyclase (EC 4.1.99.22). Genes: moaA (SAMN05216548_108117, A0A1H9JGJ7)
  GTP + AH2 + S-adenosyl-L-methionine = (8S)-3',8-cyclo-7,8-dihydroguanosine 5'-triphosphate + 5'-deoxyadenosine + L-methionine + A + H(+) [RHEA:49576]
Member: cyclic pyranopterin monophosphate synthase (EC 4.6.1.17). Genes: moaC (SAMN05216548_1086, A0A1H9J4K5)
  (8S)-3',8-cyclo-7,8-dihydroguanosine 5'-triphosphate = cyclic pyranopterin phosphate + diphosphate [RHEA:49580]
Other members. Genes: SAMN05216548_101231 (A0A1H8ZT17)
